L-proline biosynthesis in Saccharomonospora glauca K62

Class: Amino-acid biosynthesis. Proteins placed by automatic annotation (unreviewed entries).

Sub-pathway: L-glutamate 5-semialdehyde from L-glutamate
Step 1 of 2: glutamate 5-kinase (EC 2.7.2.11). Genes: proB (SacglDRAFT_01379, I1D028)
  L-glutamate + ATP = L-glutamyl 5-phosphate + ADP [RHEA:14877]
Step 2 of 2: glutamate-5-semialdehyde dehydrogenase (EC 1.2.1.41). Genes: proA (SacglDRAFT_03246, I1D587)
  L-glutamate 5-semialdehyde + phosphate + NADP(+) = L-glutamyl 5-phosphate + NADPH + H(+) [RHEA:19541]

Sub-pathway: L-proline from L-glutamate 5-semialdehyde
Step 1 of 1: pyrroline-5-carboxylate reductase (EC 1.5.1.2). Genes: proC (SacglDRAFT_00326, I1CX57)
  L-proline + NADP(+) = (S)-1-pyrroline-5-carboxylate + NADPH + 2 H(+) [RHEA:14109]
  L-proline + NAD(+) = (S)-1-pyrroline-5-carboxylate + NADH + 2 H(+) [RHEA:14105]

Not placed at a step:
Other members. Genes: SacglDRAFT_02699 (I1D3R1)
